Mureine biosynthesis in Fluviibacter phosphoraccumulans ICHIAU1

Genome GCF_009938305.1 (Betaproteobacteria); 11 of 11 orthologous groups present.

- MurA, UDP-N-acetylglucosamine enolpyruvyl transferase (COG0766; EC 2.5.1.7): ICHIAU1_RS11095 (WP_162049430.1, 420 aa)
  phosphoenolpyruvate + UDP-N-acetyl-alpha-D-glucosamine = UDP-N-acetyl-3-O-(1-carboxyvinyl)-alpha-D-glucosamine + phosphate
- MurB, UDP-N-acetylmuramate dehydrogenase (COG0812; 1.3.1.98): ICHIAU1_RS01080 (WP_202930716.1, 321 aa)
  UDP-N-acetyl-alpha-D-muramate + NADP(+) = UDP-N-acetyl-3-O-(1-carboxyvinyl)-alpha-D-glucosamine + NADPH + H(+)
- MurC, UDP-N-acetylmuramate-alanine ligase (COG0773; EC 6.3.2.8): ICHIAU1_RS01085 (WP_162049107.1, 469 aa), ICHIAU1_RS03315 (WP_162048713.1, 456 aa)
  UDP-N-acetyl-alpha-D-muramate + L-alanine + ATP = UDP-N-acetyl-alpha-D-muramoyl-L-alanine + ADP + phosphate + H(+)
- MurD, UDP-N-acetylmuramoylalanine-D-glutamate ligase (COG0771; EC 6.3.2.9): ICHIAU1_RS01100 (WP_242451495.1, 486 aa)
  UDP-N-acetyl-alpha-D-muramoyl-L-alanine + D-glutamate + ATP = UDP-N-acetyl-alpha-D-muramoyl-L-alanyl-D-glutamate + ADP + phosphate + H(+)
- MurE, UDP-N-acetylmuramyl tripeptide synthase (COG0769; EC 6.3.2.13): ICHIAU1_RS01115 (WP_162049103.1, 500 aa), ICHIAU1_RS11585 (WP_162049360.1, 716 aa), ICHIAU1_RS11590 (WP_162049359.1, 859 aa)
  UDP-N-acetyl-alpha-D-muramoyl-L-alanyl-D-glutamate + meso-2,6-diaminopimelate + ATP = UDP-N-acetyl-alpha-D-muramoyl-L-alanyl-gamma-D-glutamyl-meso-2,6-diaminopimelate + ADP + phosphate + H(+)
- MurF, UDP-N-acetylmuramyl pentapeptide synthase (COG0770; EC 6.3.2.10): ICHIAU1_RS01110 (WP_242451494.1, 485 aa)
  UDP-N-acetyl-alpha-D-muramoyl-L-alanyl-gamma-D-glutamyl-L-lysine + D-alanyl-D-alanine + ATP = UDP-N-acetyl-alpha-D-muramoyl-L-alanyl-gamma-D-glutamyl-L-lysyl-D-alanyl-D-alanine + ADP + phosphate + H(+)
- Rfe, UDP-N-acetylmuramyl pentapeptide phosphotransferase/UDP-N-acetylglucosamine-1-phosphate transferase (COG0472; EC 2.7.8.13): ICHIAU1_RS01105 (WP_162049104.1, 362 aa)
  UDP-N-acetyl-alpha-D-muramoyl-L-alanyl-gamma-D-glutamyl-L-lysyl-D-alanyl-D-alanine + di-trans,octa-cis-undecaprenyl phosphate = Mur2Ac(oyl-L-Ala-gamma-D-Glu-L-Lys-D-Ala-D-Ala)-di-trans,octa-cis-undecaprenyl diphosphate + UMP
- MurG, UDP-N-acetylglucosamine:LPS N-acetylglucosamine transferase (COG0707; EC 2.4.1.227): ICHIAU1_RS01090 (WP_162049106.1, 354 aa)
  Mur2Ac(oyl-L-Ala-gamma-D-Glu-L-Lys-D-Ala-D-Ala)-di-trans,octa-cis-undecaprenyl diphosphate + UDP-N-acetyl-alpha-D-glucosamine = beta-D-GlcNAc-(1->4)-Mur2Ac(oyl-L-Ala-gamma-D-Glu-L-Lys-D-Ala-D-Ala)-di-trans,octa-cis-undecaprenyl diphosphate + UDP + H(+)
- MurI, Glutamate racemase (COG0796; EC 5.1.1.3): ICHIAU1_RS06060 (WP_242451454.1, 271 aa)
  L-glutamate = D-glutamate
- DdlA, D-alanine-D-alanine ligase (COG1181; EC 6.3.2.4): ICHIAU1_RS01075 (WP_162049109.1, 319 aa), ICHIAU1_RS11585 (WP_162049360.1, 716 aa), ICHIAU1_RS11590 (WP_162049359.1, 859 aa)
  2 D-alanine + ATP = D-alanyl-D-alanine + ADP + phosphate + H(+)
- Alr, Alanine racemase (COG0787; EC 5.1.1.1): ICHIAU1_RS09005 (WP_162049810.1, 371 aa)
  L-alanine = D-alanine
